L-lysine degradation via saccharopine pathway in Parasutterella excrementihominis YIT 11859

Class: Amino-acid degradation. Proteins placed by automatic annotation (unreviewed entries).

Sub-pathway: glutaryl-CoA from L-lysine
Step 6 of 6: dihydrolipoyllysine-residue succinyltransferase (EC 2.3.1.61). Genes: HMPREF9439_01267 (F3QK10)
  N(6)-[(R)-dihydrolipoyl]-L-lysyl-[protein] + succinyl-CoA = N(6)-[(R)-S(8)-succinyldihydrolipoyl]-L-lysyl-[protein] + CoA [RHEA:15213]
